Organism: Brassica napus
Source: MapMan bin assignment (PLAZA 5.0)

Genes assigned to this bin (4):
A02p23340, A07p45100, C02p37070, C06p53930

MapMan bin: Amino acid metabolism > biosynthesis > glutamate family > glutamate-derived amino acids > ornithine > N2-acetylornithine aminotransferase
Identifier: 4.1.1.1.1.4
Parent bin: Amino acid metabolism > biosynthesis > glutamate family > glutamate-derived amino acids > ornithine
